MapMan bin: RNA biosynthesis > DNA-dependent RNA polymerase complexes > RNA polymerase I complex > subunit NRPA1
Species: Arabidopsis thaliana
Database: MapMan bin assignment (MapMan store resource 532)
Identifier: 15.1.1.1
Parent bin: RNA biosynthesis > DNA-dependent RNA polymerase complexes > RNA polymerase I complex

Genes assigned to this bin (1):
- NRPA1 (nuclear RNA polymerase A1)
